MapMan bin: Coenzyme metabolism > tetrahydrofolate metabolism > folyl-polyglutamate synthetase
Species: Arabidopsis thaliana
Database: MapMan bin assignment (PLAZA 5.0)
Identifier: 7.5.6
Parent bin: Coenzyme metabolism > tetrahydrofolate metabolism

Genes assigned to this bin (3):
- DFD (DHFS-FPGS homolog D)
- DFB (DHFS-FPGS homolog B)
- DFC (DHFS-FPGS homolog C)
